Carbon fixation pathways in prokaryotes - Rhodococcus qingshengii
KEGG pathway rqi00720
Organism: Rhodococcus qingshengii (Prokaryotes > Bacteria > Actinomycetota > Rhodococcus)
Genes are placed on KEGG's reference pathway by orthology. The organism may not use every step.
Class: Metabolism > Energy metabolism

Phosphate acetyltransferase-acetate kinase pathway, acetyl-CoA => acetate (module M00579, complete in this genome):
(1) Acetyl-CoA <=> Acetyl phosphate. Acetyl-CoA + Orthophosphate <=> CoA + Acetyl phosphate (R00230, EC 2.3.1.8). Catalysed by phosphate acetyltransferase: C1M55_07465.
(2) Acetyl phosphate <=> Acetate. ATP + Acetate <=> ADP + Acetyl phosphate (R00315, EC 2.7.2.1). Catalysed by acetate kinase: C1M55_07470.

Reductive citrate cycle (Arnon-Buchanan cycle) (module M00173, partly present):
(1) Acetyl-CoA => Pyruvate. Reaction R01196 or R10866. No gene is listed for this step.
(2) Pyruvate => Phosphoenolpyruvate. Reaction R00199 or R00206. No gene is listed for this step.
(3) Phosphoenolpyruvate => Oxaloacetate. Orthophosphate + Oxaloacetate <=> H2O + Phosphoenolpyruvate + CO2 (R00345, EC 4.1.1.31). Catalysed by phosphoenolpyruvate carboxylase: C1M55_15120.
  Alternative to steps 2-3: Pyruvate => Oxaloacetate. ATP + Pyruvate + HCO3- <=> ADP + Orthophosphate + Oxaloacetate (R00344, EC 6.4.1.1). Catalysed by pyruvate carboxylase: C1M55_12655.
(4) Oxaloacetate => (S)-Malate. (S)-Malate + NAD+ <=> Oxaloacetate + NADH + H+ (R00342, EC 1.1.1.37). Catalysed by malate dehydrogenase: C1M55_14635.
(5) (S)-Malate <=> Fumarate. (S)-Malate <=> Fumarate + H2O (R01082, EC 4.2.1.2). Catalysed by fumarate hydratase, class I: C1M55_20780; fumarate hydratase, class II: aspA (C1M55_20920).
(6) Fumarate <=> Succinate. Quinone + Succinate <=> Hydroquinone + Fumarate (R02164, EC 1.3.5.1). Catalysed by succinate dehydrogenase flavoprotein subunit: C1M55_10310, sdhA (C1M55_27885); succinate dehydrogenase iron-sulfur subunit: C1M55_10305, C1M55_27890; succinate dehydrogenase cytochrome b subunit: sdhC (C1M55_10320), C1M55_27880; succinate dehydrogenase membrane anchor subunit: C1M55_10315.
(7) Succinate => Succinyl-CoA. ATP + Succinate + CoA <=> ADP + Orthophosphate + Succinyl-CoA (R00405, EC 6.2.1.5). Catalysed by succinyl-CoA synthetase alpha subunit: C1M55_22305; succinyl-CoA synthetase beta subunit: C1M55_22310.
(8) Succinyl-CoA => 2-Oxoglutarate. Reaction R01197. No gene is listed for this step.
(9) 2-Oxoglutarate => Isocitrate. Isocitrate + NADP+ <=> 2-Oxoglutarate + CO2 + NADPH + H+ (R00267, EC 1.1.1.42). Catalysed by isocitrate dehydrogenase: C1M55_10125.
(10) Isocitrate => cis-Aconitate. Isocitrate <=> cis-Aconitate + H2O (R01900, EC 4.2.1.3). Catalysed by aconitate hydratase: acnA (C1M55_15295).
(11) cis-Aconitate => Citrate. Citrate <=> cis-Aconitate + H2O (R01325, EC 4.2.1.3). Catalysed by aconitate hydratase: acnA.
(12) Citrate => (3S)-Citryl-CoA. Reaction R01322. No gene is listed for this step.
(13) (3S)-Citryl-CoA => Oxaloacetate + Acetyl-CoA. Reaction R00354. No gene is listed for this step.

Further reactions:
  Acetyl-CoA => Malonyl-CoA. ATP + Acetyl-CoA + HCO3- <=> ADP + Orthophosphate + Malonyl-CoA (R00742, EC 6.4.1.2). Catalysed by acetyl-CoA carboxylase biotin carboxyl carrier protein: C1M55_11125.
  (S)-Methylmalonyl-CoA => (R)-Methylmalonyl-CoA. (R)-Methylmalonyl-CoA <=> (S)-Methylmalonyl-CoA (R02765, EC 5.1.99.1). Catalysed by methylmalonyl-CoA/ethylmalonyl-CoA epimerase: mce (C1M55_19315).
  (R)-Methylmalonyl-CoA <=> Succinyl-CoA (R00833, EC 5.4.99.2). Catalysed by methylmalonyl-CoA mutase: mutA (C1M55_15400), C1M55_15405.
  2-Methylfumaryl-CoA <=> 3-Methylfumaryl-CoA (R09283, EC 5.4.1.3). Catalysed by 2-methylfumaryl-CoA isomerase: C1M55_26175.
  Acetoacetyl-CoA => Acetyl-CoA. 2 Acetyl-CoA <=> CoA + Acetoacetyl-CoA (R00238, EC 2.3.1.9). Catalysed by acetyl-CoA C-acetyltransferase: C1M55_25770, C1M55_26145, C1M55_26260, C1M55_01065, C1M55_06015, C1M55_02155, C1M55_02260, C1M55_04430, C1M55_04600, C1M55_04625, C1M55_05530, C1M55_26675, C1M55_27635, C1M55_22640, C1M55_19310, C1M55_21060, C1M55_21905, C1M55_22635, C1M55_28955.
  10-Formyltetrahydrofolate => 5,10-Methenyltetrahydrofolate. 5,10-Methenyltetrahydrofolate + H2O <=> 10-Formyltetrahydrofolate + H+ (R01655, EC 3.5.4.9). Catalysed by methylenetetrahydrofolate dehydrogenase (NADP+) / methenyltetrahydrofolate cyclohydrolase: C1M55_10095, C1M55_16640, C1M55_31140.
  5,10-Methenyltetrahydrofolate => 5,10-Methylenetetrahydrofolate. 5,10-Methylenetetrahydrofolate + NADP+ <=> 5,10-Methenyltetrahydrofolate + NADPH (R01220, EC 1.5.1.5). Catalysed by methylenetetrahydrofolate dehydrogenase (NADP+) / methenyltetrahydrofolate cyclohydrolase: C1M55_10095, C1M55_16640, C1M55_31140.
  5,10-Methylenetetrahydrofolate => 5-Methyltetrahydrofolate. 5-Methyltetrahydrofolate + NAD+ <=> 5,10-Methylenetetrahydrofolate + NADH + H+ (R07168, EC 1.5.1.54). Catalysed by methylenetetrahydrofolate reductase (NADH): C1M55_17575.
  Acetate => Acetyl-CoA. ATP + Acetate + CoA <=> AMP + Diphosphate + Acetyl-CoA (R00235, EC 6.2.1.1). Catalysed by acetyl-CoA synthetase: acs (C1M55_02775), C1M55_12980, C1M55_29340.

Modules complete in this genome:
  Phosphate acetyltransferase-acetate kinase pathway, acetyl-CoA => acetate (M00579)
